Molybdopterin biosynthesis in Garciella nitratireducens DSM 15102

Class: Cofactor biosynthesis. Proteins placed by automatic annotation (unreviewed entries).

Member: molybdopterin molybdotransferase (EC 2.10.1.1). Genes: SAMN02745973_01622 (A0A1T4NBD4)
  adenylyl-molybdopterin + molybdate = Mo-molybdopterin + AMP + H(+) [RHEA:35047]
Member: GTP 3',8-cyclase (EC 4.1.99.22). Genes: moaA (SAMN02745973_01899, A0A1T4P3R4)
  GTP + AH2 + S-adenosyl-L-methionine = (8S)-3',8-cyclo-7,8-dihydroguanosine 5'-triphosphate + 5'-deoxyadenosine + L-methionine + A + H(+) [RHEA:49576]
Member: cyclic pyranopterin monophosphate synthase (EC 4.6.1.17). Genes: moaC (SAMN02745973_00448, A0A1T4K9Z4)
  (8S)-3',8-cyclo-7,8-dihydroguanosine 5'-triphosphate = cyclic pyranopterin phosphate + diphosphate [RHEA:49580]
